Reactions with no subsystem in Kluyveromyces marxianus (part 11 of 17)
Subsystem of ecModel_batch_curated (Yeast-Species-GEMs, ec_Kluyveromyces_marxianus_GEM), a genome-scale metabolic model of Kluyveromyces marxianus. It holds 3332 reactions and 596 genes.

2105. octadecanoate (n-C18:0) transport, cytoplasm-lipid particle (reversible)
   stearate [lipid particle] -> stearate [cytoplasm]

2106. octadecanoate (n-C18:0) transport (reversible)
   stearate [cytoplasm] -> stearate [extracellular]

2107. octadecanoate (n-C18:0) transport
   stearate [extracellular] -> stearate [cytoplasm]

2108. stearate transport, cell envelope-cytoplasm (reversible)
   stearate [cytoplasm] -> stearate [cell envelope]

2109. stearate transport, cell envelope-cytoplasm
   stearate [cell envelope] -> stearate [cytoplasm]

2110. stearate transport, mitochondrial membrane-cytoplasm (reversible)
   stearate [cytoplasm] -> stearate [mitochondrial membrane]

2111. stearate transport, mitochondrial membrane-cytoplasm
   stearate [mitochondrial membrane] -> stearate [cytoplasm]

2112. pantothenate transport
   (R)-pantothenate [extracellular] + H+ [extracellular] -> (R)-pantothenate [cytoplasm] + H+ [cytoplasm]
   Genes: FEN2 [W0TB06_KLUMD]

2113. pantothenate transport (reversible)
   (R)-pantothenate [cytoplasm] + H+ [cytoplasm] -> (R)-pantothenate [extracellular] + H+ [extracellular]
   Genes: FEN2 [W0TB06_KLUMD]

2114. potassium transport
   H+ [extracellular] + potassium [extracellular] -> H+ [cytoplasm] + potassium [cytoplasm]
   Genes: NHX1 [W0TEQ3_KLUMD] or TRK1 [W0TCI3_KLUMD]

2115. potassium transport (reversible)
   H+ [cytoplasm] + potassium [cytoplasm] -> H+ [extracellular] + potassium [extracellular]
   Genes: NHX1 [W0TEQ3_KLUMD] or TRK1 [W0TCI3_KLUMD]

2116. Vacuolar cation-chloride cotransporter 1 (Vacuolar homolog of CCC family protein 1) (reversible), EC 3.6.3.7
   potassium [cytoplasm] + sodium [cytoplasm] + chloride [cytoplasm] -> sodium [vacuole] + potassium [vacuole] + chloride [vacuole]
   Genes: VHC1 [W0T6K6_KLUMD]

2117. Vacuolar cation-chloride cotransporter 1 (Vacuolar homolog of CCC family protein 1), EC 3.6.3.7
   sodium [vacuole] + potassium [vacuole] + chloride [vacuole] -> potassium [cytoplasm] + sodium [cytoplasm] + chloride [cytoplasm]
   Genes: VHC1 [W0T6K6_KLUMD]

2118. Anion/proton exchange transporter GEF1 (CLC protein GEF1) (ClC-A) (ClC-Y1) (Voltage-gated chloride channel) [Cleaved into: GEF1 N-terminal; GEF1 C-terminal] (reversible)
   chloride [cytoplasm] -> chloride [Golgi]
   Genes: GEF1 [W0T433_KLUMD]

2119. Anion/proton exchange transporter GEF1 (CLC protein GEF1) (ClC-A) (ClC-Y1) (Voltage-gated chloride channel) [Cleaved into: GEF1 N-terminal; GEF1 C-terminal]
   chloride [Golgi] -> chloride [cytoplasm]
   Genes: GEF1 [W0T433_KLUMD]

2120. chloride transport (reversible)
   chloride [cytoplasm] -> chloride [extracellular]
   Genes: BOR1 [W0T2C3_KLUMD]

2121. chloride transport
   chloride [extracellular] -> chloride [cytoplasm]
   Genes: BOR1 [W0T2C3_KLUMD]

2122. spermidine transport
   H+ [cytoplasm] + spermidine [extracellular] -> H+ [extracellular] + spermidine [cytoplasm]
   Genes: AGP2 [W0TEJ5_KLUMD] or DUR3 [W0T853_KLUMD] or GAP1 [YKR039W] or TPO1 [W0T9M2_KLUMD] or TPO4 [W0TBP9_KLUMD] or SAM3 [YPL274W]

2123. spermidine transport
   H+ [vacuole] + spermidine [cytoplasm] -> H+ [cytoplasm] + spermidine [vacuole]
   Genes: TPO1 [W0T9M2_KLUMD] or TPO4 [W0TBP9_KLUMD]

2124. spermidine transport (reversible)
   H+ [cytoplasm] + spermidine [vacuole] -> H+ [vacuole] + spermidine [cytoplasm]
   Genes: TPO1 [W0T9M2_KLUMD] or TPO4 [W0TBP9_KLUMD]

2125. spermidine transport (reversible)
   H+ [extracellular] + spermidine [cytoplasm] -> H+ [cytoplasm] + spermidine [extracellular]
   Genes: AGP2 [W0TEJ5_KLUMD] or DUR3 [W0T853_KLUMD] or GAP1 [YKR039W] or TPO1 [W0T9M2_KLUMD] or TPO4 [W0TBP9_KLUMD] or SAM3 [YPL274W]

2126. spermine transport
   H+ [cytoplasm] + spermine [extracellular] -> H+ [extracellular] + spermine [cytoplasm]
   Genes: TPO2 [YGR138C] or TPO1 [W0T9M2_KLUMD] or TPO4 [W0TBP9_KLUMD] or TPO3 [W0T5W3_KLUMD]

2127. spermine transport
   H+ [vacuole] + spermine [cytoplasm] -> H+ [cytoplasm] + spermine [vacuole]
   Genes: TPO2 [YGR138C] or TPO1 [W0T9M2_KLUMD] or TPO4 [W0TBP9_KLUMD] or TPO3 [W0T5W3_KLUMD]

2128. spermine transport (reversible)
   H+ [cytoplasm] + spermine [vacuole] -> H+ [vacuole] + spermine [cytoplasm]
   Genes: TPO2 [YGR138C] or TPO1 [W0T9M2_KLUMD] or TPO4 [W0TBP9_KLUMD] or TPO3 [W0T5W3_KLUMD]

2129. spermine transport (reversible)
   H+ [extracellular] + spermine [cytoplasm] -> H+ [cytoplasm] + spermine [extracellular]
   Genes: TPO2 [YGR138C] or TPO1 [W0T9M2_KLUMD] or TPO4 [W0TBP9_KLUMD] or TPO3 [W0T5W3_KLUMD]

2130. taurine transport
   taurine [cytoplasm] -> taurine [extracellular]

2131. taurine transport (reversible)
   taurine [extracellular] -> taurine [cytoplasm]

2132. trehalose transporter
   H+ [cytoplasm] + trehalose [cytoplasm] -> H+ [extracellular] + trehalose [extracellular]
   Genes: MAL11 [YGR289C]

2133. trehalose transporter (reversible)
   H+ [extracellular] + trehalose [extracellular] -> H+ [cytoplasm] + trehalose [cytoplasm]
   Genes: MAL11 [YGR289C]

2134. trehalose vacuolar transport
   trehalose [cytoplasm] -> trehalose [vacuole]

2135. trehalose vacuolar transport (reversible)
   trehalose [vacuole] -> trehalose [cytoplasm]

2136. inositolphosphotransferase (PI (1-16:0, 2-16:1) MIPC-A (C24)), EC 2.-.-.-
   mannosylinositol phosphorylceramide A (C24) [Golgi] + 1-phosphatidyl-1D-myo-inositol (1-16:0, 2-16:1) [Golgi membrane] -> inositol phosphomannosylinositol phosphoceramide A (C24) [Golgi] + diglyceride (1-16:0, 2-16:1) [Golgi membrane]
   Genes: IPT1 [W0T4F4_KLUMD]

2137. inositolphosphotransferase (PI (1-16:1, 2-16:1) MIPC-A (C24)), EC 2.-.-.-
   mannosylinositol phosphorylceramide A (C24) [Golgi] + 1-phosphatidyl-1D-myo-inositol (1-16:1, 2-16:1) [Golgi membrane] -> inositol phosphomannosylinositol phosphoceramide A (C24) [Golgi] + diglyceride (1-16:1, 2-16:1) [Golgi membrane]
   Genes: IPT1 [W0T4F4_KLUMD]

2138. inositolphosphotransferase (PI (1-18:1, 2-16:1) MIPC-A (C24)), EC 2.-.-.-
   mannosylinositol phosphorylceramide A (C24) [Golgi] + 1-phosphatidyl-1D-myo-inositol (1-18:1, 2-16:1) [Golgi membrane] -> inositol phosphomannosylinositol phosphoceramide A (C24) [Golgi] + diglyceride (1-18:1, 2-16:1) [Golgi membrane]
   Genes: IPT1 [W0T4F4_KLUMD]

2139. inositolphosphotransferase (PI (1-16:0, 2-18:1) MIPC-A (C24)), EC 2.-.-.-
   mannosylinositol phosphorylceramide A (C24) [Golgi] + 1-phosphatidyl-1D-myo-inositol (1-16:0, 2-18:1) [Golgi membrane] -> inositol phosphomannosylinositol phosphoceramide A (C24) [Golgi] + diglyceride (1-16:0, 2-18:1) [Golgi membrane]
   Genes: IPT1 [W0T4F4_KLUMD]

2140. inositolphosphotransferase (PI (1-16:1, 2-18:1) MIPC-A (C24)), EC 2.-.-.-
   mannosylinositol phosphorylceramide A (C24) [Golgi] + 1-phosphatidyl-1D-myo-inositol (1-16:1, 2-18:1) [Golgi membrane] -> inositol phosphomannosylinositol phosphoceramide A (C24) [Golgi] + diglyceride (1-16:1, 2-18:1) [Golgi membrane]
   Genes: IPT1 [W0T4F4_KLUMD]

2141. inositolphosphotransferase (PI (1-18:1, 2-18:1) MIPC-A (C24)), EC 2.-.-.-
   mannosylinositol phosphorylceramide A (C24) [Golgi] + 1-phosphatidyl-1D-myo-inositol (1-18:1, 2-18:1) [Golgi membrane] -> inositol phosphomannosylinositol phosphoceramide A (C24) [Golgi] + diglyceride (1-18:1, 2-18:1) [Golgi membrane]
   Genes: IPT1 [W0T4F4_KLUMD]

2142. inositolphosphotransferase (PI (1-16:0, 2-16:1) MIPC-A (C26)), EC 2.-.-.-
   mannosylinositol phosphorylceramide A (C26) [Golgi] + 1-phosphatidyl-1D-myo-inositol (1-16:0, 2-16:1) [Golgi membrane] -> inositol phosphomannosylinositol phosphoceramide A (C26) [Golgi] + diglyceride (1-16:0, 2-16:1) [Golgi membrane]
   Genes: IPT1 [W0T4F4_KLUMD]

2143. inositolphosphotransferase (PI (1-16:1, 2-16:1) MIPC-A (C26)), EC 2.-.-.-
   mannosylinositol phosphorylceramide A (C26) [Golgi] + 1-phosphatidyl-1D-myo-inositol (1-16:1, 2-16:1) [Golgi membrane] -> inositol phosphomannosylinositol phosphoceramide A (C26) [Golgi] + diglyceride (1-16:1, 2-16:1) [Golgi membrane]
   Genes: IPT1 [W0T4F4_KLUMD]

2144. inositolphosphotransferase (PI (1-18:1, 2-16:1) MIPC-A (C26)), EC 2.-.-.-
   mannosylinositol phosphorylceramide A (C26) [Golgi] + 1-phosphatidyl-1D-myo-inositol (1-18:1, 2-16:1) [Golgi membrane] -> inositol phosphomannosylinositol phosphoceramide A (C26) [Golgi] + diglyceride (1-18:1, 2-16:1) [Golgi membrane]
   Genes: IPT1 [W0T4F4_KLUMD]

2145. inositolphosphotransferase (PI (1-16:0, 2-18:1) MIPC-A (C26)), EC 2.-.-.-
   mannosylinositol phosphorylceramide A (C26) [Golgi] + 1-phosphatidyl-1D-myo-inositol (1-16:0, 2-18:1) [Golgi membrane] -> inositol phosphomannosylinositol phosphoceramide A (C26) [Golgi] + diglyceride (1-16:0, 2-18:1) [Golgi membrane]
   Genes: IPT1 [W0T4F4_KLUMD]

2146. inositolphosphotransferase (PI (1-16:1, 2-18:1) MIPC-A (C26)), EC 2.-.-.-
   mannosylinositol phosphorylceramide A (C26) [Golgi] + 1-phosphatidyl-1D-myo-inositol (1-16:1, 2-18:1) [Golgi membrane] -> inositol phosphomannosylinositol phosphoceramide A (C26) [Golgi] + diglyceride (1-16:1, 2-18:1) [Golgi membrane]
   Genes: IPT1 [W0T4F4_KLUMD]

2147. inositolphosphotransferase (PI (1-18:1, 2-18:1) MIPC-A (C26)), EC 2.-.-.-
   mannosylinositol phosphorylceramide A (C26) [Golgi] + 1-phosphatidyl-1D-myo-inositol (1-18:1, 2-18:1) [Golgi membrane] -> inositol phosphomannosylinositol phosphoceramide A (C26) [Golgi] + diglyceride (1-18:1, 2-18:1) [Golgi membrane]
   Genes: IPT1 [W0T4F4_KLUMD]

2148. inositolphosphotransferase (PI (1-16:0, 2-16:1) MIPC-B' (C24)), EC 2.-.-.-
   mannosylinositol phosphorylceramide B' (C24) [Golgi] + 1-phosphatidyl-1D-myo-inositol (1-16:0, 2-16:1) [Golgi membrane] -> inositol phosphomannosylinositol phosphoceramide B' (C24) [Golgi] + diglyceride (1-16:0, 2-16:1) [Golgi membrane]
   Genes: IPT1 [W0T4F4_KLUMD]

2149. inositolphosphotransferase (PI (1-16:1, 2-16:1) MIPC-B' (C24)), EC 2.-.-.-
   mannosylinositol phosphorylceramide B' (C24) [Golgi] + 1-phosphatidyl-1D-myo-inositol (1-16:1, 2-16:1) [Golgi membrane] -> inositol phosphomannosylinositol phosphoceramide B' (C24) [Golgi] + diglyceride (1-16:1, 2-16:1) [Golgi membrane]
   Genes: IPT1 [W0T4F4_KLUMD]

2150. inositolphosphotransferase (PI (1-18:1, 2-16:1) MIPC-B' (C24)), EC 2.-.-.-
   mannosylinositol phosphorylceramide B' (C24) [Golgi] + 1-phosphatidyl-1D-myo-inositol (1-18:1, 2-16:1) [Golgi membrane] -> inositol phosphomannosylinositol phosphoceramide B' (C24) [Golgi] + diglyceride (1-18:1, 2-16:1) [Golgi membrane]
   Genes: IPT1 [W0T4F4_KLUMD]

2151. inositolphosphotransferase (PI (1-16:0, 2-18:1) MIPC-B' (C24)), EC 2.-.-.-
   mannosylinositol phosphorylceramide B' (C24) [Golgi] + 1-phosphatidyl-1D-myo-inositol (1-16:0, 2-18:1) [Golgi membrane] -> inositol phosphomannosylinositol phosphoceramide B' (C24) [Golgi] + diglyceride (1-16:0, 2-18:1) [Golgi membrane]
   Genes: IPT1 [W0T4F4_KLUMD]

2152. inositolphosphotransferase (PI (1-16:1, 2-18:1) MIPC-B' (C24)), EC 2.-.-.-
   mannosylinositol phosphorylceramide B' (C24) [Golgi] + 1-phosphatidyl-1D-myo-inositol (1-16:1, 2-18:1) [Golgi membrane] -> inositol phosphomannosylinositol phosphoceramide B' (C24) [Golgi] + diglyceride (1-16:1, 2-18:1) [Golgi membrane]
   Genes: IPT1 [W0T4F4_KLUMD]

2153. inositolphosphotransferase (PI (1-18:1, 2-18:1) MIPC-B' (C24)), EC 2.-.-.-
   mannosylinositol phosphorylceramide B' (C24) [Golgi] + 1-phosphatidyl-1D-myo-inositol (1-18:1, 2-18:1) [Golgi membrane] -> inositol phosphomannosylinositol phosphoceramide B' (C24) [Golgi] + diglyceride (1-18:1, 2-18:1) [Golgi membrane]
   Genes: IPT1 [W0T4F4_KLUMD]

2154. inositolphosphotransferase (PI (1-16:0, 2-16:1) MIPC-B' (C26)), EC 2.-.-.-
   mannosylinositol phosphorylceramide B' (C26) [Golgi] + 1-phosphatidyl-1D-myo-inositol (1-16:0, 2-16:1) [Golgi membrane] -> inositol phosphomannosylinositol phosphoceramide B' (C26) [Golgi] + diglyceride (1-16:0, 2-16:1) [Golgi membrane]
   Genes: IPT1 [W0T4F4_KLUMD]

2155. inositolphosphotransferase (PI (1-16:1, 2-16:1) MIPC-B' (C26)), EC 2.-.-.-
   mannosylinositol phosphorylceramide B' (C26) [Golgi] + 1-phosphatidyl-1D-myo-inositol (1-16:1, 2-16:1) [Golgi membrane] -> inositol phosphomannosylinositol phosphoceramide B' (C26) [Golgi] + diglyceride (1-16:1, 2-16:1) [Golgi membrane]
   Genes: IPT1 [W0T4F4_KLUMD]

2156. inositolphosphotransferase (PI (1-18:1, 2-16:1) MIPC-B' (C26)), EC 2.-.-.-
   mannosylinositol phosphorylceramide B' (C26) [Golgi] + 1-phosphatidyl-1D-myo-inositol (1-18:1, 2-16:1) [Golgi membrane] -> inositol phosphomannosylinositol phosphoceramide B' (C26) [Golgi] + diglyceride (1-18:1, 2-16:1) [Golgi membrane]
   Genes: IPT1 [W0T4F4_KLUMD]

2157. inositolphosphotransferase (PI (1-16:0, 2-18:1) MIPC-B' (C26)), EC 2.-.-.-
   mannosylinositol phosphorylceramide B' (C26) [Golgi] + 1-phosphatidyl-1D-myo-inositol (1-16:0, 2-18:1) [Golgi membrane] -> inositol phosphomannosylinositol phosphoceramide B' (C26) [Golgi] + diglyceride (1-16:0, 2-18:1) [Golgi membrane]
   Genes: IPT1 [W0T4F4_KLUMD]

2158. inositolphosphotransferase (PI (1-16:1, 2-18:1) MIPC-B' (C26)), EC 2.-.-.-
   mannosylinositol phosphorylceramide B' (C26) [Golgi] + 1-phosphatidyl-1D-myo-inositol (1-16:1, 2-18:1) [Golgi membrane] -> inositol phosphomannosylinositol phosphoceramide B' (C26) [Golgi] + diglyceride (1-16:1, 2-18:1) [Golgi membrane]
   Genes: IPT1 [W0T4F4_KLUMD]

2159. inositolphosphotransferase (PI (1-18:1, 2-18:1) MIPC-B' (C26)), EC 2.-.-.-
   mannosylinositol phosphorylceramide B' (C26) [Golgi] + 1-phosphatidyl-1D-myo-inositol (1-18:1, 2-18:1) [Golgi membrane] -> inositol phosphomannosylinositol phosphoceramide B' (C26) [Golgi] + diglyceride (1-18:1, 2-18:1) [Golgi membrane]
   Genes: IPT1 [W0T4F4_KLUMD]

2160. inositolphosphotransferase (PI (1-16:0, 2-16:1) MIPC-B (C24)), EC 2.-.-.-
   mannosylinositol phosphorylceramide B (C24) [Golgi] + 1-phosphatidyl-1D-myo-inositol (1-16:0, 2-16:1) [Golgi membrane] -> inositol phosphomannosylinositol phosphoceramide B (C24) [Golgi] + diglyceride (1-16:0, 2-16:1) [Golgi membrane]
   Genes: IPT1 [W0T4F4_KLUMD]

2161. inositolphosphotransferase (PI (1-16:1, 2-16:1) MIPC-B (C24)), EC 2.-.-.-
   mannosylinositol phosphorylceramide B (C24) [Golgi] + 1-phosphatidyl-1D-myo-inositol (1-16:1, 2-16:1) [Golgi membrane] -> inositol phosphomannosylinositol phosphoceramide B (C24) [Golgi] + diglyceride (1-16:1, 2-16:1) [Golgi membrane]
   Genes: IPT1 [W0T4F4_KLUMD]

2162. inositolphosphotransferase (PI (1-18:1, 2-16:1) MIPC-B (C24)), EC 2.-.-.-
   mannosylinositol phosphorylceramide B (C24) [Golgi] + 1-phosphatidyl-1D-myo-inositol (1-18:1, 2-16:1) [Golgi membrane] -> inositol phosphomannosylinositol phosphoceramide B (C24) [Golgi] + diglyceride (1-18:1, 2-16:1) [Golgi membrane]
   Genes: IPT1 [W0T4F4_KLUMD]

2163. inositolphosphotransferase (PI (1-16:0, 2-18:1) MIPC-B (C24)), EC 2.-.-.-
   mannosylinositol phosphorylceramide B (C24) [Golgi] + 1-phosphatidyl-1D-myo-inositol (1-16:0, 2-18:1) [Golgi membrane] -> inositol phosphomannosylinositol phosphoceramide B (C24) [Golgi] + diglyceride (1-16:0, 2-18:1) [Golgi membrane]
   Genes: IPT1 [W0T4F4_KLUMD]

2164. inositolphosphotransferase (PI (1-16:1, 2-18:1) MIPC-B (C24)), EC 2.-.-.-
   mannosylinositol phosphorylceramide B (C24) [Golgi] + 1-phosphatidyl-1D-myo-inositol (1-16:1, 2-18:1) [Golgi membrane] -> inositol phosphomannosylinositol phosphoceramide B (C24) [Golgi] + diglyceride (1-16:1, 2-18:1) [Golgi membrane]
   Genes: IPT1 [W0T4F4_KLUMD]

2165. inositolphosphotransferase (PI (1-18:1, 2-18:1) MIPC-B (C24)), EC 2.-.-.-
   mannosylinositol phosphorylceramide B (C24) [Golgi] + 1-phosphatidyl-1D-myo-inositol (1-18:1, 2-18:1) [Golgi membrane] -> inositol phosphomannosylinositol phosphoceramide B (C24) [Golgi] + diglyceride (1-18:1, 2-18:1) [Golgi membrane]
   Genes: IPT1 [W0T4F4_KLUMD]

2166. inositolphosphotransferase (PI (1-16:0, 2-16:1) MIPC-B (C26)), EC 2.-.-.-
   mannosylinositol phosphorylceramide B (C26) [Golgi] + 1-phosphatidyl-1D-myo-inositol (1-16:0, 2-16:1) [Golgi membrane] -> inositol phosphomannosylinositol phosphoceramide B (C26) [Golgi] + diglyceride (1-16:0, 2-16:1) [Golgi membrane]
   Genes: IPT1 [W0T4F4_KLUMD]

2167. inositolphosphotransferase (PI (1-16:1, 2-16:1) MIPC-B (C26)), EC 2.-.-.-
   mannosylinositol phosphorylceramide B (C26) [Golgi] + 1-phosphatidyl-1D-myo-inositol (1-16:1, 2-16:1) [Golgi membrane] -> inositol phosphomannosylinositol phosphoceramide B (C26) [Golgi] + diglyceride (1-16:1, 2-16:1) [Golgi membrane]
   Genes: IPT1 [W0T4F4_KLUMD]

2168. inositolphosphotransferase (PI (1-18:1, 2-16:1) MIPC-B (C26)), EC 2.-.-.-
   mannosylinositol phosphorylceramide B (C26) [Golgi] + 1-phosphatidyl-1D-myo-inositol (1-18:1, 2-16:1) [Golgi membrane] -> inositol phosphomannosylinositol phosphoceramide B (C26) [Golgi] + diglyceride (1-18:1, 2-16:1) [Golgi membrane]
   Genes: IPT1 [W0T4F4_KLUMD]

2169. inositolphosphotransferase (PI (1-16:0, 2-18:1) MIPC-B (C26)), EC 2.-.-.-
   mannosylinositol phosphorylceramide B (C26) [Golgi] + 1-phosphatidyl-1D-myo-inositol (1-16:0, 2-18:1) [Golgi membrane] -> inositol phosphomannosylinositol phosphoceramide B (C26) [Golgi] + diglyceride (1-16:0, 2-18:1) [Golgi membrane]
   Genes: IPT1 [W0T4F4_KLUMD]

2170. inositolphosphotransferase (PI (1-16:1, 2-18:1) MIPC-B (C26)), EC 2.-.-.-
   mannosylinositol phosphorylceramide B (C26) [Golgi] + 1-phosphatidyl-1D-myo-inositol (1-16:1, 2-18:1) [Golgi membrane] -> inositol phosphomannosylinositol phosphoceramide B (C26) [Golgi] + diglyceride (1-16:1, 2-18:1) [Golgi membrane]
   Genes: IPT1 [W0T4F4_KLUMD]

2171. inositolphosphotransferase (PI (1-18:1, 2-18:1) MIPC-B (C26)), EC 2.-.-.-
   mannosylinositol phosphorylceramide B (C26) [Golgi] + 1-phosphatidyl-1D-myo-inositol (1-18:1, 2-18:1) [Golgi membrane] -> inositol phosphomannosylinositol phosphoceramide B (C26) [Golgi] + diglyceride (1-18:1, 2-18:1) [Golgi membrane]
   Genes: IPT1 [W0T4F4_KLUMD]

2172. inositolphosphotransferase (PI (1-16:0, 2-16:1) MIPC-C (C24)), EC 2.-.-.-
   mannosylinositol phosphorylceramide C (C24) [Golgi] + 1-phosphatidyl-1D-myo-inositol (1-16:0, 2-16:1) [Golgi membrane] -> inositol phosphomannosylinositol phosphoceramide C (C24) [Golgi] + diglyceride (1-16:0, 2-16:1) [Golgi membrane]
   Genes: IPT1 [W0T4F4_KLUMD]

2173. inositolphosphotransferase (PI (1-16:1, 2-16:1) MIPC-C (C24)), EC 2.-.-.-
   mannosylinositol phosphorylceramide C (C24) [Golgi] + 1-phosphatidyl-1D-myo-inositol (1-16:1, 2-16:1) [Golgi membrane] -> inositol phosphomannosylinositol phosphoceramide C (C24) [Golgi] + diglyceride (1-16:1, 2-16:1) [Golgi membrane]
   Genes: IPT1 [W0T4F4_KLUMD]

2174. inositolphosphotransferase (PI (1-18:1, 2-16:1) MIPC-C (C24)), EC 2.-.-.-
   mannosylinositol phosphorylceramide C (C24) [Golgi] + 1-phosphatidyl-1D-myo-inositol (1-18:1, 2-16:1) [Golgi membrane] -> inositol phosphomannosylinositol phosphoceramide C (C24) [Golgi] + diglyceride (1-18:1, 2-16:1) [Golgi membrane]
   Genes: IPT1 [W0T4F4_KLUMD]

2175. inositolphosphotransferase (PI (1-16:0, 2-18:1) MIPC-C (C24)), EC 2.-.-.-
   mannosylinositol phosphorylceramide C (C24) [Golgi] + 1-phosphatidyl-1D-myo-inositol (1-16:0, 2-18:1) [Golgi membrane] -> inositol phosphomannosylinositol phosphoceramide C (C24) [Golgi] + diglyceride (1-16:0, 2-18:1) [Golgi membrane]
   Genes: IPT1 [W0T4F4_KLUMD]

2176. inositolphosphotransferase (PI (1-16:1, 2-18:1) MIPC-C (C24)), EC 2.-.-.-
   mannosylinositol phosphorylceramide C (C24) [Golgi] + 1-phosphatidyl-1D-myo-inositol (1-16:1, 2-18:1) [Golgi membrane] -> inositol phosphomannosylinositol phosphoceramide C (C24) [Golgi] + diglyceride (1-16:1, 2-18:1) [Golgi membrane]
   Genes: IPT1 [W0T4F4_KLUMD]

2177. inositolphosphotransferase (PI (1-18:1, 2-18:1) MIPC-C (C24)), EC 2.-.-.-
   mannosylinositol phosphorylceramide C (C24) [Golgi] + 1-phosphatidyl-1D-myo-inositol (1-18:1, 2-18:1) [Golgi membrane] -> inositol phosphomannosylinositol phosphoceramide C (C24) [Golgi] + diglyceride (1-18:1, 2-18:1) [Golgi membrane]
   Genes: IPT1 [W0T4F4_KLUMD]

2178. inositolphosphotransferase (PI (1-16:0, 2-16:1) MIPC-C (C26)), EC 2.-.-.-
   mannosylinositol phosphorylceramide C (C26) [Golgi] + 1-phosphatidyl-1D-myo-inositol (1-16:0, 2-16:1) [Golgi membrane] -> inositol phosphomannosylinositol phosphoceramide C (C26) [Golgi] + diglyceride (1-16:0, 2-16:1) [Golgi membrane]
   Genes: IPT1 [W0T4F4_KLUMD]

2179. inositolphosphotransferase (PI (1-16:1, 2-16:1) MIPC-C (C26)), EC 2.-.-.-
   mannosylinositol phosphorylceramide C (C26) [Golgi] + 1-phosphatidyl-1D-myo-inositol (1-16:1, 2-16:1) [Golgi membrane] -> inositol phosphomannosylinositol phosphoceramide C (C26) [Golgi] + diglyceride (1-16:1, 2-16:1) [Golgi membrane]
   Genes: IPT1 [W0T4F4_KLUMD]

2180. inositolphosphotransferase (PI (1-18:1, 2-16:1) MIPC-C (C26)), EC 2.-.-.-
   mannosylinositol phosphorylceramide C (C26) [Golgi] + 1-phosphatidyl-1D-myo-inositol (1-18:1, 2-16:1) [Golgi membrane] -> inositol phosphomannosylinositol phosphoceramide C (C26) [Golgi] + diglyceride (1-18:1, 2-16:1) [Golgi membrane]
   Genes: IPT1 [W0T4F4_KLUMD]

2181. inositolphosphotransferase (PI (1-16:0, 2-18:1) MIPC-C (C26)), EC 2.-.-.-
   mannosylinositol phosphorylceramide C (C26) [Golgi] + 1-phosphatidyl-1D-myo-inositol (1-16:0, 2-18:1) [Golgi membrane] -> inositol phosphomannosylinositol phosphoceramide C (C26) [Golgi] + diglyceride (1-16:0, 2-18:1) [Golgi membrane]
   Genes: IPT1 [W0T4F4_KLUMD]

2182. inositolphosphotransferase (PI (1-16:1, 2-18:1) MIPC-C (C26)), EC 2.-.-.-
   mannosylinositol phosphorylceramide C (C26) [Golgi] + 1-phosphatidyl-1D-myo-inositol (1-16:1, 2-18:1) [Golgi membrane] -> inositol phosphomannosylinositol phosphoceramide C (C26) [Golgi] + diglyceride (1-16:1, 2-18:1) [Golgi membrane]
   Genes: IPT1 [W0T4F4_KLUMD]

2183. inositolphosphotransferase (PI (1-18:1, 2-18:1) MIPC-C (C26)), EC 2.-.-.-
   mannosylinositol phosphorylceramide C (C26) [Golgi] + 1-phosphatidyl-1D-myo-inositol (1-18:1, 2-18:1) [Golgi membrane] -> inositol phosphomannosylinositol phosphoceramide C (C26) [Golgi] + diglyceride (1-18:1, 2-18:1) [Golgi membrane]
   Genes: IPT1 [W0T4F4_KLUMD]

2184. inositolphosphotransferase (PI (1-16:0, 2-16:1) MIPC-D (C24)), EC 2.-.-.-
   mannosylinositol phosphorylceramide D (C24) [Golgi] + 1-phosphatidyl-1D-myo-inositol (1-16:0, 2-16:1) [Golgi membrane] -> inositol phosphomannosylinositol phosphoceramide D (C24) [Golgi] + diglyceride (1-16:0, 2-16:1) [Golgi membrane]
   Genes: IPT1 [W0T4F4_KLUMD]

2185. inositolphosphotransferase (PI (1-16:1, 2-16:1) MIPC-D (C24)), EC 2.-.-.-
   mannosylinositol phosphorylceramide D (C24) [Golgi] + 1-phosphatidyl-1D-myo-inositol (1-16:1, 2-16:1) [Golgi membrane] -> inositol phosphomannosylinositol phosphoceramide D (C24) [Golgi] + diglyceride (1-16:1, 2-16:1) [Golgi membrane]
   Genes: IPT1 [W0T4F4_KLUMD]

2186. inositolphosphotransferase (PI (1-18:1, 2-16:1) MIPC-D (C24)), EC 2.-.-.-
   mannosylinositol phosphorylceramide D (C24) [Golgi] + 1-phosphatidyl-1D-myo-inositol (1-18:1, 2-16:1) [Golgi membrane] -> inositol phosphomannosylinositol phosphoceramide D (C24) [Golgi] + diglyceride (1-18:1, 2-16:1) [Golgi membrane]
   Genes: IPT1 [W0T4F4_KLUMD]

2187. inositolphosphotransferase (PI (1-16:0, 2-18:1) MIPC-D (C24)), EC 2.-.-.-
   mannosylinositol phosphorylceramide D (C24) [Golgi] + 1-phosphatidyl-1D-myo-inositol (1-16:0, 2-18:1) [Golgi membrane] -> inositol phosphomannosylinositol phosphoceramide D (C24) [Golgi] + diglyceride (1-16:0, 2-18:1) [Golgi membrane]
   Genes: IPT1 [W0T4F4_KLUMD]

2188. inositolphosphotransferase (PI (1-16:1, 2-18:1) MIPC-D (C24)), EC 2.-.-.-
   mannosylinositol phosphorylceramide D (C24) [Golgi] + 1-phosphatidyl-1D-myo-inositol (1-16:1, 2-18:1) [Golgi membrane] -> inositol phosphomannosylinositol phosphoceramide D (C24) [Golgi] + diglyceride (1-16:1, 2-18:1) [Golgi membrane]
   Genes: IPT1 [W0T4F4_KLUMD]

2189. inositolphosphotransferase (PI (1-18:1, 2-18:1) MIPC-D (C24)), EC 2.-.-.-
   mannosylinositol phosphorylceramide D (C24) [Golgi] + 1-phosphatidyl-1D-myo-inositol (1-18:1, 2-18:1) [Golgi membrane] -> inositol phosphomannosylinositol phosphoceramide D (C24) [Golgi] + diglyceride (1-18:1, 2-18:1) [Golgi membrane]
   Genes: IPT1 [W0T4F4_KLUMD]

2190. inositolphosphotransferase (PI (1-16:0, 2-16:1) MIPC-D (C26)), EC 2.-.-.-
   mannosylinositol phosphorylceramide D (C26) [Golgi] + 1-phosphatidyl-1D-myo-inositol (1-16:0, 2-16:1) [Golgi membrane] -> inositol phosphomannosylinositol phosphoceramide D (C26) [Golgi] + diglyceride (1-16:0, 2-16:1) [Golgi membrane]
   Genes: IPT1 [W0T4F4_KLUMD]

2191. inositolphosphotransferase (PI (1-16:1, 2-16:1) MIPC-D (C26)), EC 2.-.-.-
   mannosylinositol phosphorylceramide D (C26) [Golgi] + 1-phosphatidyl-1D-myo-inositol (1-16:1, 2-16:1) [Golgi membrane] -> inositol phosphomannosylinositol phosphoceramide D (C26) [Golgi] + diglyceride (1-16:1, 2-16:1) [Golgi membrane]
   Genes: IPT1 [W0T4F4_KLUMD]

2192. inositolphosphotransferase (PI (1-18:1, 2-16:1) MIPC-D (C26)), EC 2.-.-.-
   mannosylinositol phosphorylceramide D (C26) [Golgi] + 1-phosphatidyl-1D-myo-inositol (1-18:1, 2-16:1) [Golgi membrane] -> inositol phosphomannosylinositol phosphoceramide D (C26) [Golgi] + diglyceride (1-18:1, 2-16:1) [Golgi membrane]
   Genes: IPT1 [W0T4F4_KLUMD]

2193. inositolphosphotransferase (PI (1-16:0, 2-18:1) MIPC-D (C26)), EC 2.-.-.-
   mannosylinositol phosphorylceramide D (C26) [Golgi] + 1-phosphatidyl-1D-myo-inositol (1-16:0, 2-18:1) [Golgi membrane] -> inositol phosphomannosylinositol phosphoceramide D (C26) [Golgi] + diglyceride (1-16:0, 2-18:1) [Golgi membrane]
   Genes: IPT1 [W0T4F4_KLUMD]

2194. inositolphosphotransferase (PI (1-16:1, 2-18:1) MIPC-D (C26)), EC 2.-.-.-
   mannosylinositol phosphorylceramide D (C26) [Golgi] + 1-phosphatidyl-1D-myo-inositol (1-16:1, 2-18:1) [Golgi membrane] -> inositol phosphomannosylinositol phosphoceramide D (C26) [Golgi] + diglyceride (1-16:1, 2-18:1) [Golgi membrane]
   Genes: IPT1 [W0T4F4_KLUMD]

2195. inositolphosphotransferase (PI (1-18:1, 2-18:1) MIPC-D (C26)), EC 2.-.-.-
   mannosylinositol phosphorylceramide D (C26) [Golgi] + 1-phosphatidyl-1D-myo-inositol (1-18:1, 2-18:1) [Golgi membrane] -> inositol phosphomannosylinositol phosphoceramide D (C26) [Golgi] + diglyceride (1-18:1, 2-18:1) [Golgi membrane]
   Genes: IPT1 [W0T4F4_KLUMD]

2196. IPC synthase (PI (1-16:0, 2-16:1) ceramide-1 (C24)), EC 2.-.-.-
   ceramide-1 (C24) [Golgi] + 1-phosphatidyl-1D-myo-inositol (1-16:0, 2-16:1) [Golgi membrane] -> inositol-P-ceramide A (C24) [Golgi] + diglyceride (1-16:0, 2-16:1) [Golgi membrane]
   Genes: KEI1 [W0TGD4_KLUMD] and AUR1 [W0T6X3_KLUMD]

2197. IPC synthase (PI (1-16:1, 2-16:1) ceramide-1 (C24)), EC 2.-.-.-
   ceramide-1 (C24) [Golgi] + 1-phosphatidyl-1D-myo-inositol (1-16:1, 2-16:1) [Golgi membrane] -> inositol-P-ceramide A (C24) [Golgi] + diglyceride (1-16:1, 2-16:1) [Golgi membrane]
   Genes: KEI1 [W0TGD4_KLUMD] and AUR1 [W0T6X3_KLUMD]

2198. IPC synthase (PI (1-18:1, 2-16:1) ceramide-1 (C24)), EC 2.-.-.-
   ceramide-1 (C24) [Golgi] + 1-phosphatidyl-1D-myo-inositol (1-18:1, 2-16:1) [Golgi membrane] -> inositol-P-ceramide A (C24) [Golgi] + diglyceride (1-18:1, 2-16:1) [Golgi membrane]
   Genes: KEI1 [W0TGD4_KLUMD] and AUR1 [W0T6X3_KLUMD]

2199. IPC synthase (PI (1-16:0, 2-18:1) ceramide-1 (C24)), EC 2.-.-.-
   ceramide-1 (C24) [Golgi] + 1-phosphatidyl-1D-myo-inositol (1-16:0, 2-18:1) [Golgi membrane] -> inositol-P-ceramide A (C24) [Golgi] + diglyceride (1-16:0, 2-18:1) [Golgi membrane]
   Genes: KEI1 [W0TGD4_KLUMD] and AUR1 [W0T6X3_KLUMD]

2200. IPC synthase (PI (1-16:1, 2-18:1) ceramide-1 (C24)), EC 2.-.-.-
   ceramide-1 (C24) [Golgi] + 1-phosphatidyl-1D-myo-inositol (1-16:1, 2-18:1) [Golgi membrane] -> inositol-P-ceramide A (C24) [Golgi] + diglyceride (1-16:1, 2-18:1) [Golgi membrane]
   Genes: KEI1 [W0TGD4_KLUMD] and AUR1 [W0T6X3_KLUMD]

2201. IPC synthase (PI (1-18:1, 2-18:1) ceramide-1 (C24)), EC 2.-.-.-
   ceramide-1 (C24) [Golgi] + 1-phosphatidyl-1D-myo-inositol (1-18:1, 2-18:1) [Golgi membrane] -> inositol-P-ceramide A (C24) [Golgi] + diglyceride (1-18:1, 2-18:1) [Golgi membrane]
   Genes: KEI1 [W0TGD4_KLUMD] and AUR1 [W0T6X3_KLUMD]

2202. IPC synthase (PI (1-16:0, 2-16:1) ceramide-1 (C26)), EC 2.-.-.-
   ceramide-1 (C26) [Golgi] + 1-phosphatidyl-1D-myo-inositol (1-16:0, 2-16:1) [Golgi membrane] -> inositol-P-ceramide A (C26) [Golgi] + diglyceride (1-16:0, 2-16:1) [Golgi membrane]
   Genes: KEI1 [W0TGD4_KLUMD] and AUR1 [W0T6X3_KLUMD]

2203. IPC synthase (PI (1-16:1, 2-16:1) ceramide-1 (C26)), EC 2.-.-.-
   ceramide-1 (C26) [Golgi] + 1-phosphatidyl-1D-myo-inositol (1-16:1, 2-16:1) [Golgi membrane] -> inositol-P-ceramide A (C26) [Golgi] + diglyceride (1-16:1, 2-16:1) [Golgi membrane]
   Genes: KEI1 [W0TGD4_KLUMD] and AUR1 [W0T6X3_KLUMD]

2204. IPC synthase (PI (1-18:1, 2-16:1) ceramide-1 (C26)), EC 2.-.-.-
   ceramide-1 (C26) [Golgi] + 1-phosphatidyl-1D-myo-inositol (1-18:1, 2-16:1) [Golgi membrane] -> inositol-P-ceramide A (C26) [Golgi] + diglyceride (1-18:1, 2-16:1) [Golgi membrane]
   Genes: KEI1 [W0TGD4_KLUMD] and AUR1 [W0T6X3_KLUMD]

2205. IPC synthase (PI (1-16:0, 2-18:1) ceramide-1 (C26)), EC 2.-.-.-
   ceramide-1 (C26) [Golgi] + 1-phosphatidyl-1D-myo-inositol (1-16:0, 2-18:1) [Golgi membrane] -> inositol-P-ceramide A (C26) [Golgi] + diglyceride (1-16:0, 2-18:1) [Golgi membrane]
   Genes: KEI1 [W0TGD4_KLUMD] and AUR1 [W0T6X3_KLUMD]

2206. IPC synthase (PI (1-16:1, 2-18:1) ceramide-1 (C26)), EC 2.-.-.-
   ceramide-1 (C26) [Golgi] + 1-phosphatidyl-1D-myo-inositol (1-16:1, 2-18:1) [Golgi membrane] -> inositol-P-ceramide A (C26) [Golgi] + diglyceride (1-16:1, 2-18:1) [Golgi membrane]
   Genes: KEI1 [W0TGD4_KLUMD] and AUR1 [W0T6X3_KLUMD]

2207. IPC synthase (PI (1-18:1, 2-18:1) ceramide-1 (C26)), EC 2.-.-.-
   ceramide-1 (C26) [Golgi] + 1-phosphatidyl-1D-myo-inositol (1-18:1, 2-18:1) [Golgi membrane] -> inositol-P-ceramide A (C26) [Golgi] + diglyceride (1-18:1, 2-18:1) [Golgi membrane]
   Genes: KEI1 [W0TGD4_KLUMD] and AUR1 [W0T6X3_KLUMD]

2208. IPC synthase (PI (1-16:0, 2-16:1) ceramide-2 (C24)), EC 2.-.-.-
   ceramide-2 (C24) [Golgi] + 1-phosphatidyl-1D-myo-inositol (1-16:0, 2-16:1) [Golgi membrane] -> inositol-P-ceramide B (C24) [Golgi] + diglyceride (1-16:0, 2-16:1) [Golgi membrane]
   Genes: KEI1 [W0TGD4_KLUMD] and AUR1 [W0T6X3_KLUMD]

2209. IPC synthase (PI (1-16:1, 2-16:1) ceramide-2 (C24)), EC 2.-.-.-
   ceramide-2 (C24) [Golgi] + 1-phosphatidyl-1D-myo-inositol (1-16:1, 2-16:1) [Golgi membrane] -> inositol-P-ceramide B (C24) [Golgi] + diglyceride (1-16:1, 2-16:1) [Golgi membrane]
   Genes: KEI1 [W0TGD4_KLUMD] and AUR1 [W0T6X3_KLUMD]

2210. IPC synthase (PI (1-18:1, 2-16:1) ceramide-2 (C24)), EC 2.-.-.-
   ceramide-2 (C24) [Golgi] + 1-phosphatidyl-1D-myo-inositol (1-18:1, 2-16:1) [Golgi membrane] -> inositol-P-ceramide B (C24) [Golgi] + diglyceride (1-18:1, 2-16:1) [Golgi membrane]
   Genes: KEI1 [W0TGD4_KLUMD] and AUR1 [W0T6X3_KLUMD]

2211. IPC synthase (PI (1-16:0, 2-18:1) ceramide-2 (C24)), EC 2.-.-.-
   ceramide-2 (C24) [Golgi] + 1-phosphatidyl-1D-myo-inositol (1-16:0, 2-18:1) [Golgi membrane] -> inositol-P-ceramide B (C24) [Golgi] + diglyceride (1-16:0, 2-18:1) [Golgi membrane]
   Genes: KEI1 [W0TGD4_KLUMD] and AUR1 [W0T6X3_KLUMD]

2212. IPC synthase (PI (1-16:1, 2-18:1) ceramide-2 (C24)), EC 2.-.-.-
   ceramide-2 (C24) [Golgi] + 1-phosphatidyl-1D-myo-inositol (1-16:1, 2-18:1) [Golgi membrane] -> inositol-P-ceramide B (C24) [Golgi] + diglyceride (1-16:1, 2-18:1) [Golgi membrane]
   Genes: KEI1 [W0TGD4_KLUMD] and AUR1 [W0T6X3_KLUMD]

2213. IPC synthase (PI (1-18:1, 2-18:1) ceramide-2 (C24)), EC 2.-.-.-
   ceramide-2 (C24) [Golgi] + 1-phosphatidyl-1D-myo-inositol (1-18:1, 2-18:1) [Golgi membrane] -> inositol-P-ceramide B (C24) [Golgi] + diglyceride (1-18:1, 2-18:1) [Golgi membrane]
   Genes: KEI1 [W0TGD4_KLUMD] and AUR1 [W0T6X3_KLUMD]

2214. IPC synthase (PI (1-16:0, 2-16:1) ceramide-2 (C26)), EC 2.-.-.-
   ceramide-2 (C26) [Golgi] + 1-phosphatidyl-1D-myo-inositol (1-16:0, 2-16:1) [Golgi membrane] -> inositol-P-ceramide B (C26) [Golgi] + diglyceride (1-16:0, 2-16:1) [Golgi membrane]
   Genes: KEI1 [W0TGD4_KLUMD] and AUR1 [W0T6X3_KLUMD]

2215. IPC synthase (PI (1-16:1, 2-16:1) ceramide-2 (C26)), EC 2.-.-.-
   ceramide-2 (C26) [Golgi] + 1-phosphatidyl-1D-myo-inositol (1-16:1, 2-16:1) [Golgi membrane] -> inositol-P-ceramide B (C26) [Golgi] + diglyceride (1-16:1, 2-16:1) [Golgi membrane]
   Genes: KEI1 [W0TGD4_KLUMD] and AUR1 [W0T6X3_KLUMD]

2216. IPC synthase (PI (1-18:1, 2-16:1) ceramide-2 (C26)), EC 2.-.-.-
   ceramide-2 (C26) [Golgi] + 1-phosphatidyl-1D-myo-inositol (1-18:1, 2-16:1) [Golgi membrane] -> inositol-P-ceramide B (C26) [Golgi] + diglyceride (1-18:1, 2-16:1) [Golgi membrane]
   Genes: KEI1 [W0TGD4_KLUMD] and AUR1 [W0T6X3_KLUMD]

2217. IPC synthase (PI (1-16:0, 2-18:1) ceramide-2 (C26)), EC 2.-.-.-
   ceramide-2 (C26) [Golgi] + 1-phosphatidyl-1D-myo-inositol (1-16:0, 2-18:1) [Golgi membrane] -> inositol-P-ceramide B (C26) [Golgi] + diglyceride (1-16:0, 2-18:1) [Golgi membrane]
   Genes: KEI1 [W0TGD4_KLUMD] and AUR1 [W0T6X3_KLUMD]

2218. IPC synthase (PI (1-16:1, 2-18:1) ceramide-2 (C26)), EC 2.-.-.-
   ceramide-2 (C26) [Golgi] + 1-phosphatidyl-1D-myo-inositol (1-16:1, 2-18:1) [Golgi membrane] -> inositol-P-ceramide B (C26) [Golgi] + diglyceride (1-16:1, 2-18:1) [Golgi membrane]
   Genes: KEI1 [W0TGD4_KLUMD] and AUR1 [W0T6X3_KLUMD]

2219. IPC synthase (PI (1-18:1, 2-18:1) ceramide-2 (C26)), EC 2.-.-.-
   ceramide-2 (C26) [Golgi] + 1-phosphatidyl-1D-myo-inositol (1-18:1, 2-18:1) [Golgi membrane] -> inositol-P-ceramide B (C26) [Golgi] + diglyceride (1-18:1, 2-18:1) [Golgi membrane]
   Genes: KEI1 [W0TGD4_KLUMD] and AUR1 [W0T6X3_KLUMD]

2220. mannosylinositol phosphorylceramide B' (C24) [Golgi] SLIME rxn
   mannosylinositol phosphorylceramide B' (C24) [Golgi] -> 1.07241 mannosylinositol phosphorylceramide backbone [Golgi] + 0.284483 C18:0 chain [cytoplasm] + 0.368644 C24:0 chain [cytoplasm]

2221. mannosylinositol phosphorylceramide transport
   mannosylinositol phosphorylceramide backbone [Golgi] -> mannosylinositol phosphorylceramide backbone [cytoplasm]

2222. mannosylinositol phosphorylceramide B' (C26) [Golgi] SLIME rxn
   mannosylinositol phosphorylceramide B' (C26) [Golgi] -> 1.10046 mannosylinositol phosphorylceramide backbone [Golgi] + 0.284483 C18:0 chain [cytoplasm] + 0.396698 C26:0 chain [cytoplasm]

2223. mannosylinositol phosphorylceramide C (C24) [Golgi] SLIME rxn
   mannosylinositol phosphorylceramide C (C24) [Golgi] -> 1.08841 mannosylinositol phosphorylceramide backbone [Golgi] + 0.284483 C18:0 chain [cytoplasm] + 0.368644 C24:0 chain [cytoplasm]

2224. mannosylinositol phosphorylceramide C (C26) [Golgi] SLIME rxn
   mannosylinositol phosphorylceramide C (C26) [Golgi] -> 1.11646 mannosylinositol phosphorylceramide backbone [Golgi] + 0.284483 C18:0 chain [cytoplasm] + 0.396698 C26:0 chain [cytoplasm]

2225. mannosylinositol phosphorylceramide A (C24) [Golgi] SLIME rxn
   mannosylinositol phosphorylceramide A (C24) [Golgi] -> 1.05641 mannosylinositol phosphorylceramide backbone [Golgi] + 0.284483 C18:0 chain [cytoplasm] + 0.368644 C24:0 chain [cytoplasm]

2226. mannosylinositol phosphorylceramide A (C26) [Golgi] SLIME rxn
   mannosylinositol phosphorylceramide A (C26) [Golgi] -> 1.08446 mannosylinositol phosphorylceramide backbone [Golgi] + 0.284483 C18:0 chain [cytoplasm] + 0.396698 C26:0 chain [cytoplasm]

2227. mannosylinositol phosphorylceramide B (C24) [Golgi] SLIME rxn
   mannosylinositol phosphorylceramide B (C24) [Golgi] -> 1.07241 mannosylinositol phosphorylceramide backbone [Golgi] + 0.284483 C18:0 chain [cytoplasm] + 0.368644 C24:0 chain [cytoplasm]

2228. mannosylinositol phosphorylceramide B (C26) [Golgi] SLIME rxn
   mannosylinositol phosphorylceramide B (C26) [Golgi] -> 1.10046 mannosylinositol phosphorylceramide backbone [Golgi] + 0.284483 C18:0 chain [cytoplasm] + 0.396698 C26:0 chain [cytoplasm]

2229. mannosylinositol phosphorylceramide D (C24) [Golgi] SLIME rxn
   mannosylinositol phosphorylceramide D (C24) [Golgi] -> 1.1044 mannosylinositol phosphorylceramide backbone [Golgi] + 0.284483 C18:0 chain [cytoplasm] + 0.368644 C24:0 chain [cytoplasm]

2230. mannosylinositol phosphorylceramide D (C26) [Golgi] SLIME rxn
   mannosylinositol phosphorylceramide D (C26) [Golgi] -> 1.13246 mannosylinositol phosphorylceramide backbone [Golgi] + 0.284483 C18:0 chain [cytoplasm] + 0.396698 C26:0 chain [cytoplasm]